# One carbon pool by folate - Immundisolibacter cernigliae
KEGG pathway gbi00670
Organism: Immundisolibacter cernigliae (Prokaryotes > Bacteria > other Gammaproteobacteria > Immundisolibacter)
The steps and any description are KEGG's general ones. This genome's genes are matched to them by orthology.
Class: Metabolism > Metabolism of cofactors and vitamins

C1-unit interconversion, prokaryotes (module M00140, partly present)
(1) Tetrahydrofolate <=> 5,10-Methylenetetrahydrofolate. 5,10-Methylenetetrahydrofolate + Glycine + H2O <=> Tetrahydrofolate + L-Serine (R00945, EC 2.1.2.1). Catalysed by glycine hydroxymethyltransferase: glyA (PG2T_09895).
(2) 5,10-Methylenetetrahydrofolate <=> 5,10-Methenyltetrahydrofolate. 5,10-Methylenetetrahydrofolate + NADP+ <=> 5,10-Methenyltetrahydrofolate + NADPH (R01220, EC 1.5.1.5). Catalysed by methylenetetrahydrofolate dehydrogenase (NADP+) / methenyltetrahydrofolate cyclohydrolase: PG2T_14570.
(3) 5,10-Methenyltetrahydrofolate <=> 10-Formyltetrahydrofolate. 5,10-Methenyltetrahydrofolate + H2O <=> 10-Formyltetrahydrofolate + H+ (R01655, EC 3.5.4.9). Catalysed by methylenetetrahydrofolate dehydrogenase (NADP+) / methenyltetrahydrofolate cyclohydrolase: PG2T_14570.
(4) 10-Formyltetrahydrofolate <=> Tetrahydrofolate. Reaction R00943. No gene is listed for this step.

Methionine degradation (module M00035, partly present)
(1) L-Methionine => S-Adenosyl-L-methionine. Orthophosphate + Diphosphate + S-Adenosyl-L-methionine <=> ATP + L-Methionine + H2O (R00177, EC 2.5.1.6). Catalysed by S-adenosylmethionine synthetase: PG2T_06765, PG2T_10390.
(2) S-Adenosyl-L-methionine => S-Adenosyl-L-homocysteine. S-Adenosyl-L-methionine + DNA cytosine <=> S-Adenosyl-L-homocysteine + 5-Methylcytosine in DNA (R04858, EC 2.1.1.37). Catalysed by DNA (cytosine-5)-methyltransferase 1: PG2T_06495.
(3) S-Adenosyl-L-homocysteine => L-Homocysteine. S-Adenosyl-L-homocysteine + H2O <=> Adenosine + L-Homocysteine (R00192, EC 3.13.2.1). Catalysed by adenosylhomocysteinase: PG2T_12050.
(4) L-Serine + L-Homocysteine => L-Cystathionine. Reaction R01290. No gene is listed for this step.

Further reactions
* 5-Methyltetrahydrofolate <=> Tetrahydrofolate. 5-Methyltetrahydrofolate + L-Homocysteine <=> Tetrahydrofolate + L-Methionine (R00946, EC 2.1.1.13). Catalysed by 5-methyltetrahydrofolate--homocysteine methyltransferase: PG2T_14995.
* Tetrahydrofolate <=> 5,10-Methylenetetrahydrofolate. [Protein]-S8-aminomethyldihydrolipoyllysine + Tetrahydrofolate <=> Dihydrolipoylprotein + 5,10-Methylenetetrahydrofolate + Ammonia (R04125, EC 2.1.2.10). Catalysed by glycine cleavage system T protein (aminomethyltransferase): gcvT (PG2T_12140).
* 5,10-Methylenetetrahydrofolate <=> Dihydrofolate. dUMP + 5,10-Methylenetetrahydrofolate <=> Dihydrofolate + dTMP (R02101, EC 2.1.1.45). Catalysed by thymidylate synthase: PG2T_05200.
* Dihydrofolate <=> Tetrahydrofolate. Tetrahydrofolate + NAD+ <=> Dihydrofolate + NADH + H+ (R00936, EC 1.5.1.3). Catalysed by dihydrofolate reductase: PG2T_05205.
* Dihydrofolate <=> Tetrahydrofolate. Tetrahydrofolate + NADP+ <=> Dihydrofolate + NADPH + H+ (R00939, EC 1.5.1.3). Catalysed by dihydrofolate reductase: PG2T_05205.
* 5,10-Methylenetetrahydrofolate => 5-Methyltetrahydrofolate. 5-Methyltetrahydrofolate + NAD+ <=> 5,10-Methylenetetrahydrofolate + NADH + H+ (R07168, EC 1.5.1.54). Catalysed by methylenetetrahydrofolate reductase (NADH): PG2T_12045.
* 5,10-Methenyltetrahydrofolate => Folinic acid. Folinic acid <=> 5,10-Methenyltetrahydrofolate + H2O (R02300, EC 2.1.2.10). Catalysed by glycine cleavage system T protein (aminomethyltransferase): gcvT.
* Folinic acid => 5,10-Methenyltetrahydrofolate. ATP + Folinic acid + H+ <=> ADP + Orthophosphate + 5,10-Methenyltetrahydrofolate (R02301, EC 6.3.3.2). Catalysed by 5-formyltetrahydrofolate cyclo-ligase: PG2T_10395.
* 5,10-Methenyltetrahydrofolate => Tetrahydrofolate. 5'-Phosphoribosylglycinamide + 5,10-Methenyltetrahydrofolate + H2O <=> 5'-Phosphoribosyl-N-formylglycinamide + Tetrahydrofolate (R04326, EC 2.1.2.2). Catalysed by phosphoribosylglycinamide formyltransferase 1: PG2T_08460.
* 10-Formyltetrahydrofolate => Tetrahydrofolate. 10-Formyltetrahydrofolate + H2O <=> Formate + Tetrahydrofolate (R00944, EC 3.5.1.10). Catalysed by formyltetrahydrofolate deformylase: PG2T_02600.
* 10-Formyltetrahydrofolate <=> Tetrahydrofolate. 10-Formyltetrahydrofolate + 5'-Phosphoribosylglycinamide <=> Tetrahydrofolate + 5'-Phosphoribosyl-N-formylglycinamide (R04325, EC 2.1.2.2). Catalysed by phosphoribosylglycinamide formyltransferase 1: PG2T_08460.
* 10-Formyltetrahydrofolate <=> Tetrahydrofolate. 10-Formyltetrahydrofolate + 1-(5'-Phosphoribosyl)-5-amino-4-imidazolecarboxamide <=> Tetrahydrofolate + 1-(5'-Phosphoribosyl)-5-formamido-4-imidazolecarboxamide (R04560, EC 2.1.2.3). Catalysed by phosphoribosylaminoimidazolecarboxamide formyltransferase / IMP cyclohydrolase: purH (PG2T_02920).
* Folate => Tetrahydrofolate. Tetrahydrofolate + 2 NAD+ <=> Folate + 2 NADH + 2 H+ (R00937, EC 1.5.1.3). Catalysed by dihydrofolate reductase: PG2T_05205.
* Folate => Tetrahydrofolate. Tetrahydrofolate + 2 NADP+ <=> Folate + 2 NADPH + 2 H+ (R00940, EC 1.5.1.3). Catalysed by dihydrofolate reductase: PG2T_05205.
* Folate <=> Dihydrofolate. Dihydrofolate + NAD+ <=> Folate + NADH + H+ (R02235, EC 1.5.1.3). Catalysed by dihydrofolate reductase: PG2T_05205.
* Folate <=> Dihydrofolate. Dihydrofolate + NADP+ <=> Folate + NADPH + H+ (R02236, EC 1.5.1.3). Catalysed by dihydrofolate reductase: PG2T_05205.

Other genes on the map
* PG2T_12150: glycine dehydrogenase [K00282; EC 1.4.4.2]
* PG2T_07675: glycine dehydrogenase (aminomethyl-transferring) [K00283; EC 1.4.4.2]
* PG2T_11975: dihydrolipoamide dehydrogenase [K00382; EC 1.8.1.4]
* PG2T_12515: dihydrolipoyl dehydrogenase [K00382; EC 1.8.1.4]
* PG2T_12145: glycine cleavage system protein H [K02437]

Modules complete in this genome
* Glycine cleavage system (M00621)
